A KEGG organism pathway
Organism: Tenacibaculum vairaonense (Prokaryotes > Bacteria > Bacteroidota > Tenacibaculum)
Derived from the reference map by orthology, which does not show that the pathway is active here.
Only part of this genome's gene assignments is listed here.

Reaction sequence 1
(1) L-Methionine => S-Adenosyl-L-methionine. Orthophosphate + Diphosphate + S-Adenosyl-L-methionine <=> ATP + L-Methionine + H2O (R00177, EC 2.5.1.6). Catalysed by S-adenosylmethionine synthetase: metK (T19A02B_3891).
(2) S-Adenosyl-L-methionine => S-Adenosyl-L-homocysteine. S-Adenosyl-L-methionine + DNA cytosine <=> S-Adenosyl-L-homocysteine + 5-Methylcytosine in DNA (R04858, EC 2.1.1.37). Catalysed by DNA (cytosine-5)-methyltransferase 1: T19A02B_0459, eco47IIM (T19A02B_3217).
(3) S-Adenosyl-L-homocysteine => L-Homocysteine. S-Adenosyl-L-homocysteine + H2O <=> Adenosine + L-Homocysteine (R00192, EC 3.13.2.1). Catalysed by adenosylhomocysteinase: ahcY (T19A02B_3439).
(4) L-Serine + L-Homocysteine => L-Cystathionine. L-Serine + L-Homocysteine <=> L-Cystathionine + H2O (R01290, EC 4.2.1.22). Catalysed by cystathionine beta-synthase: T19A02B_1076.

Further reactions
4-Phospho-L-aspartate => L-Aspartate 4-semialdehyde. L-Aspartate 4-semialdehyde + Orthophosphate + NADP+ <=> 4-Phospho-L-aspartate + NADPH + H+ (R02291, EC 1.2.1.11). Catalysed by aspartate-semialdehyde dehydrogenase: asd (T19A02B_2842).
L-Homoserine => O-Phospho-L-homoserine. ATP + L-Homoserine <=> ADP + O-Phospho-L-homoserine (R01771, EC 2.7.1.39). Catalysed by homoserine kinase: thrB (T19A02B_1678).
L-Cystathionine => L-Homocysteine. L-Cystathionine + H2O <=> L-Homocysteine + Ammonia + Pyruvate (R01286, EC 4.4.1.13). Catalysed by cysteine-S-conjugate beta-lyase: T19A02B_1002.
Methanethiol => L-Methionine. O-Acetyl-L-homoserine + Methanethiol <=> L-Methionine + Acetate (R00651, EC 2.5.1.49). Catalysed by O-acetylhomoserine (thiol)-lyase: metY (T19A02B_0056).
O-Acetyl-L-homoserine => L-Homocysteine. O-Acetyl-L-homoserine + Hydrogen sulfide <=> L-Homocysteine + Acetate (R01287, EC 2.5.1.49). Catalysed by O-acetylhomoserine (thiol)-lyase: metY.
O-Acetyl-L-homoserine => L-Homocysteine. O-Acetyl-L-homoserine + Thiosulfate + Thioredoxin + H+ <=> L-Homocysteine + Sulfite + Thioredoxin disulfide + Acetate (R02026). Catalysed by O-acetylhomoserine (thiol)-lyase: metY.
2-Oxobutanoate <=> (S)-2-Aminobutanoate. (S)-2-Aminobutanoate + 2-Oxoglutarate <=> 2-Oxobutanoate + L-Glutamate (R10991, EC 2.6.1.42). Catalysed by branched-chain amino acid aminotransferase: ilvE (T19A02B_3927), T19A02B_4179.
O-Succinyl-L-homoserine => L-Homocysteine. O-Succinyl-L-homoserine + Hydrogen sulfide <=> L-Homocysteine + Succinate (R01288, EC 2.5.1.-). Catalysed by O-succinylhomoserine sulfhydrylase: metZ (T19A02B_0059).
L-Cysteine <=> Pyruvate. L-Cysteine + H2O <=> Hydrogen sulfide + Pyruvate + Ammonia (R00782, EC 4.4.1.13). Catalysed by cysteine-S-conjugate beta-lyase: T19A02B_1002.
L-Cysteine <=> D-Cysteine (R00903, EC 5.1.1.10). Catalysed by amino-acid racemase: ygeA (T19A02B_0989).
L-Cystine => Thiocysteine. L-Cystine + H2O <=> Pyruvate + Ammonia + Thiocysteine (R02408, EC 4.4.1.13). Catalysed by cysteine-S-conjugate beta-lyase: T19A02B_1002.
O-Phospho-L-serine <=> 3-Phosphonooxypyruvate. O-Phospho-L-serine + 2-Oxoglutarate <=> 3-Phosphonooxypyruvate + L-Glutamate (R04173, EC 2.6.1.52). Catalysed by phosphoserine aminotransferase: serC (T19A02B_1589).
O-Acetyl-L-serine => S-Sulfo-L-cysteine. O-Acetyl-L-serine + Thiosulfate <=> S-Sulfo-L-cysteine + Acetate (R03132, EC 2.5.1.144). Catalysed by S-sulfo-L-cysteine synthase (O-acetyl-L-serine-dependent): cysM (T19A02B_0072).
(2R)-3-Sulfolactate <=> 3-Sulfopyruvate. (2R)-3-Sulfolactate + NAD+ <=> 3-Sulfopyruvate + NADH + H+ (R07136, EC 1.1.1.37). Catalysed by malate dehydrogenase: mdh (T19A02B_0591).

Name of this pathway: Cysteine and methionine metabolism - Tenacibaculum vairaonense
KEGG pathway tvai00270
Class: Metabolism > Amino acid metabolism

Modules complete in this genome
Methionine degradation (M00035)
